AGORA2 Klebsiella oxytoca CAV1335: Biotin metabolism
Organism: Klebsiella oxytoca CAV1335
7 reactions and 11 genes.
Reactions are grouped by the subsystem they have in other AGORA2 strains.

1. 8-amino-7-oxononanoate synthase, EC 2.3.1.47
   L-alanine + H+ + Pimeloyl-CoA <-> 8-Amino-7-oxononanoate + CO2 + CoA  (cytoplasm)
   Genes: Klebsiella_oxytoca_CAV1335__.RAST.CDS.1658

2. adenosylmethionine-8-amino-7-oxononanoate transaminase, EC 2.6.1.62
   8-Amino-7-oxononanoate + S-Adenosyl-L-methionine <-> S-Adenosyl-4-methylthio-2-oxobutanoate + 7,8-Diaminononanoate  (cytoplasm)
   Genes: Klebsiella_oxytoca_CAV1335__.RAST.CDS.1902 or Klebsiella_oxytoca_CAV1335__.RAST.CDS.1660

3. dethiobiotin synthase, EC 6.3.3.3
   ATP + CO2 + 7,8-Diaminononanoate -> ADP + Dethiobiotin + 3 H+ + phosphate  (cytoplasm)
   Genes: Klebsiella_oxytoca_CAV1335__.RAST.CDS.327 or Klebsiella_oxytoca_CAV1335__.RAST.CDS.1656

4. Biotin synthase, EC 2.8.1.6
   S-Adenosyl-L-methionine + Dethiobiotin + Sulfur -> Biotin + 5-Deoxyadenosine + H+ + L-methionine  (cytoplasm)
   Genes: Klebsiella_oxytoca_CAV1335__.RAST.CDS.1659

5. Biotin sulfoxide reductase, EC 1.-.-.-
   d-biotin d-sulfoxide + H+ + NADH -> Biotin + H2O + NAD+  (cytoplasm)
   Genes: Klebsiella_oxytoca_CAV1335__.RAST.CDS.1834 or Klebsiella_oxytoca_CAV1335__.RAST.CDS.3770

6. Biotin sulfoxide reductase, EC 1.-.-.-
   d-biotin d-sulfoxide + H+ + NADPH -> Biotin + H2O + NADP+  (cytoplasm)
   Genes: Klebsiella_oxytoca_CAV1335__.RAST.CDS.1834 or Klebsiella_oxytoca_CAV1335__.RAST.CDS.3770

7. biotin-carboxyl-carrier-protein:carbon-dioxide ligase (ADP-forming)
   Holocarboxylase (biotin covalent bound to Lys residue of apoC) + ATP + Bicarbonate -> ADP + Carboxybiotin-carboxyl-carrier protein + H+ + phosphate  (cytoplasm)
   Genes: Klebsiella_oxytoca_CAV1335__.RAST.CDS.4042 and unknown gene and Klebsiella_oxytoca_CAV1335__.RAST.CDS.4043 and Klebsiella_oxytoca_CAV1335__.RAST.CDS.3256

Genes: Klebsiella_oxytoca_CAV1335__.RAST.CDS.1902, Klebsiella_oxytoca_CAV1335__.RAST.CDS.1660, Klebsiella_oxytoca_CAV1335__.RAST.CDS.1658, Klebsiella_oxytoca_CAV1335__.RAST.CDS.1834, Klebsiella_oxytoca_CAV1335__.RAST.CDS.3770, Klebsiella_oxytoca_CAV1335__.RAST.CDS.4042, Klebsiella_oxytoca_CAV1335__.RAST.CDS.4043, Klebsiella_oxytoca_CAV1335__.RAST.CDS.3256, Klebsiella_oxytoca_CAV1335__.RAST.CDS.1659, Klebsiella_oxytoca_CAV1335__.RAST.CDS.327, Klebsiella_oxytoca_CAV1335__.RAST.CDS.1656